Pathway: Lysine biosynthesis - Sutterella wadsworthensis
KEGG pathway sws00300
Organism: Sutterella wadsworthensis (Prokaryotes > Bacteria > Betaproteobacteria > Sutterella)
Derived from the reference map by orthology, which does not show that the pathway is active here.
Class: Metabolism > Amino acid metabolism

Lysine biosynthesis, acetyl-DAP pathway, aspartate => lysine (module M00525, partly present)
(1) L-Aspartate => 4-Phospho-L-aspartate. ATP + L-Aspartate <=> ADP + 4-Phospho-L-aspartate (R00480, EC 2.7.2.4). Catalysed by aspartate kinase: I6J16_03755.
(2) 4-Phospho-L-aspartate => L-Aspartate 4-semialdehyde. L-Aspartate 4-semialdehyde + Orthophosphate + NADP+ <=> 4-Phospho-L-aspartate + NADPH + H+ (R02291, EC 1.2.1.11). Catalysed by aspartate-semialdehyde dehydrogenase: I6J16_03760.
(3) L-Aspartate 4-semialdehyde => (2S,4S)-4-Hydroxy-2,3,4,5-tetrahydrodipicolinate. L-Aspartate 4-semialdehyde + Pyruvate <=> (2S,4S)-4-Hydroxy-2,3,4,5-tetrahydrodipicolinate + H2O (R10147, EC 4.3.3.7). Catalysed by 4-hydroxy-tetrahydrodipicolinate synthase: I6J16_03895.
(4) (2S,4S)-4-Hydroxy-2,3,4,5-tetrahydrodipicolinate => 2,3,4,5-Tetrahydrodipicolinate. 2,3,4,5-Tetrahydrodipicolinate + NAD+ + H2O <=> (2S,4S)-4-Hydroxy-2,3,4,5-tetrahydrodipicolinate + NADH + H+ (R04198, EC 1.17.1.8). Catalysed by 4-hydroxy-tetrahydrodipicolinate reductase: dapB (I6J16_03890). Alternatively: 2,3,4,5-Tetrahydrodipicolinate + NADP+ + H2O <=> (2S,4S)-4-Hydroxy-2,3,4,5-tetrahydrodipicolinate + NADPH + H+ (R04199, EC 1.17.1.8). Catalysed by 4-hydroxy-tetrahydrodipicolinate reductase: dapB.
(5) 2,3,4,5-Tetrahydrodipicolinate => N-Acetyl-L-2-amino-6-oxopimelate. 2,3,4,5-Tetrahydrodipicolinate + Acetyl-CoA + H2O <=> N-Acetyl-L-2-amino-6-oxopimelate + CoA (R04364, EC 2.3.1.89). Catalysed by tetrahydrodipicolinate N-acetyltransferase: dapD (I6J16_03885).
(6) N-Acetyl-L-2-amino-6-oxopimelate => N6-Acetyl-LL-2,6-diaminoheptanedioate. Reaction R04467. No gene is listed for this step.
(7) N6-Acetyl-LL-2,6-diaminoheptanedioate <=> LL-2,6-Diaminoheptanedioate. Reaction R02733. No gene is listed for this step.
(8) LL-2,6-Diaminoheptanedioate <=> meso-2,6-Diaminoheptanedioate (R02735, EC 5.1.1.7). Catalysed by diaminopimelate epimerase: dapF (I6J16_10930).
(9) meso-2,6-Diaminoheptanedioate => L-Lysine. meso-2,6-Diaminoheptanedioate <=> L-Lysine + CO2 (R00451, EC 4.1.1.20). Catalysed by diaminopimelate decarboxylase: lysA (I6J16_09890).

Further reactions
* N-Succinyl-2-L-amino-6-oxoheptanedioate <=> N-Succinyl-LL-2,6-diaminoheptanedioate. N-Succinyl-LL-2,6-diaminoheptanedioate + 2-Oxoglutarate <=> N-Succinyl-2-L-amino-6-oxoheptanedioate + L-Glutamate (R04475, EC 2.6.1.17). Catalysed by acetylornithine/N-succinyldiaminopimelate aminotransferase: I6J16_05765.
* meso-2,6-Diaminoheptanedioate => UDP-N-acetylmuramoyl-L-alanyl-gamma-D-glutamyl-meso-2,6-diaminopimelate. ATP + UDP-N-acetylmuramoyl-L-alanyl-D-glutamate + meso-2,6-Diaminoheptanedioate <=> ADP + Orthophosphate + UDP-N-acetylmuramoyl-L-alanyl-gamma-D-glutamyl-meso-2,6-diaminopimelate (R02788, EC 6.3.2.13). Catalysed by MurE/MurF fusion protein: I6J16_09400.
* UDP-N-acetylmuramoyl-L-alanyl-gamma-D-glutamyl-meso-2,6-diaminopimelate => UDP-N-acetylmuramoyl-L-alanyl-D-glutamyl-6-carboxy-L-lysyl-D-alanyl-D-alanine. ATP + UDP-N-acetylmuramoyl-L-alanyl-gamma-D-glutamyl-meso-2,6-diaminopimelate + D-Alanyl-D-alanine <=> ADP + Orthophosphate + UDP-N-acetylmuramoyl-L-alanyl-D-glutamyl-6-carboxy-L-lysyl-D-alanyl-D-alanine (R04617, EC 6.3.2.10). Catalysed by UDP-N-acetylmuramoyl-tripeptide--D-alanyl-D-alanine ligase: murF (I6J16_09395); MurE/MurF fusion protein: I6J16_09400.
* L-Homoserine <=> L-Aspartate 4-semialdehyde. L-Homoserine + NAD+ <=> L-Aspartate 4-semialdehyde + NADH + H+ (R01773, EC 1.1.1.3). Catalysed by homoserine dehydrogenase: I6J16_03750.
* L-Homoserine <=> L-Aspartate 4-semialdehyde. L-Homoserine + NADP+ <=> L-Aspartate 4-semialdehyde + NADPH + H+ (R01775, EC 1.1.1.3). Catalysed by homoserine dehydrogenase: I6J16_03750.
